Organism: Corythaixoides concolor. Proteins placed by automatic annotation (unreviewed entries).

Sub-pathway: phosphatidylcholine from phosphocholine
Step 1 of 2: choline-phosphate cytidylyltransferase (EC 2.7.7.15). Genes: Pcyt1b (CORCON_R01245, A0A7L0FL75), Pcyt1a (CORCON_R12889, A0A7L0FXC0)
  phosphocholine + CTP + H(+) = CDP-choline + diphosphate [RHEA:18997]

Not placed at a step:
Member. Genes: Pemt (CORCON_R06179, A0A7L0F9Q9)
  1-hexadecanoyl-2-(4Z,7Z,10Z,13Z,16Z,19Z-docosahexaenoyl)-sn-glycero-3-phosphoethanolamine + S-adenosyl-L-methionine = 1-hexadecanoyl-2-(4Z,7Z,10Z,13Z,16Z,19Z-docosahexaenoyl)-sn-glycero-3-phospho-N-methylethanolamine + S-adenosyl-L-homocysteine + H(+) [RHEA:70763]
  1,2-di-(9Z,12Z-octadecadienoyl)-sn-glycero-3-phospho-N,N-dimethylethanolamine + S-adenosyl-L-methionine = 1,2-di-(9Z,12Z-octadecadienoyl)-sn-glycero-3-phosphocholine + S-adenosyl-L-homocysteine + H(+) [RHEA:70747]
  1-hexadecanoyl-2-(4Z,7Z,10Z,13Z,16Z,19Z-docosahexaenoyl)-sn-glycero-3-phospho-N-methylethanolamine + S-adenosyl-L-methionine = 1-hexadecanoyl-2-(4Z,7Z,10Z,13Z,16Z,19Z-docosahexaenoyl)-sn-glycero-3-phospho-N,N-dimethylethanolamine + S-adenosyl-L-homocysteine + H(+) [RHEA:70767]
  1,2-di-(9Z,12Z,15Z-octadecatrienoyl)-sn-glycero-3-phospho-N,N-dimethylethanolamine + S-adenosyl-L-methionine = 1,2-di-(9Z,12Z,15Z-octadecatrienoyl)-sn-glycero-3-phosphocholine + S-adenosyl-L-homocysteine + H(+) [RHEA:70759]
  1-hexadecanoyl-2-(4Z,7Z,10Z,13Z,16Z,19Z-docosahexaenoyl)-sn-glycero-3-phospho-N,N-dimethylethanolamine + S-adenosyl-L-methionine = 1-hexadecanoyl-2-(4Z,7Z,10Z,13Z,16Z,19Z-docosahexaenoyl)-sn-glycero-3-phosphocholine + S-adenosyl-L-homocysteine + H(+) [RHEA:70771]
  1,2-di-(9Z,12Z-octadecadienoyl)-sn-glycero-3-phosphoethanolamine + S-adenosyl-L-methionine = 1,2-di-(9Z,12Z-octadecadienoyl)-sn-glycero-3-phospho-N-methylethanolamine + S-adenosyl-L-homocysteine + H(+) [RHEA:70739]
  1,2-di-(9Z-octadecenoyl)-sn-glycero-3-phosphoethanolamine + S-adenosyl-L-methionine = 1,2-di-(9Z-octadecenoyl)-sn-glycero-3-phospho-N-methylethanolamine + S-adenosyl-L-homocysteine + H(+) [RHEA:70619]
  1,2-di-(9Z-octadecenoyl)-sn-glycero-3-phospho-N-methylethanolamine + S-adenosyl-L-methionine = 1,2-di-(9Z-octadecenoyl)-sn-glycero-3-phospho-N,N-dimethylethanolamine + S-adenosyl-L-homocysteine + H(+) [RHEA:46112]
  1,2-di-(9Z,12Z,15Z-octadecatrienoyl)-sn-glycero-3-phospho-N-methylethanolamine + S-adenosyl-L-methionine = 1,2-di-(9Z,12Z,15Z-octadecatrienoyl)-sn-glycero-3-phospho-N,N-dimethylethanolamine + S-adenosyl-L-homocysteine + H(+) [RHEA:70755]
  1,2-di-(9Z-octadecenoyl)-sn-glycero-3-phospho-N,N-dimethylethanolamine + S-adenosyl-L-methionine = 1,2-di-(9Z-octadecenoyl)-sn-glycero-3-phosphocholine + S-adenosyl-L-homocysteine + H(+) [RHEA:70623]
  1,2-di-(9Z,12Z-octadecadienoyl)-sn-glycero-3-phospho-N-methylethanolamine + S-adenosyl-L-methionine = 1,2-di-(9Z,12Z-octadecadienoyl)-sn-glycero-3-phospho-N,N-dimethylethanolamine + S-adenosyl-L-homocysteine + H(+) [RHEA:70743]
  1,2-di-(9Z,12Z,15Z-octadecatrienoyl)-sn-glycero-3-phosphoethanolamine + S-adenosyl-L-methionine = 1,2-di-(9Z,12Z,15Z-octadecatrienoyl)-sn-glycero-3-phospho-N-methylethanolamine + S-adenosyl-L-homocysteine + H(+) [RHEA:70751]

Pathway: phosphatidylcholine biosynthesis (phospholipid metabolism) in Corythaixoides concolor.
